Polyketide sugar unit biosynthesis - Oceanobacillus iheyensis
KEGG pathway oih00523
Organism: Oceanobacillus iheyensis (Prokaryotes > Bacteria > Bacilli > Oceanobacillus)
The steps and any description are KEGG's general ones. This genome's genes are matched to them by orthology.
Class: Metabolism > Metabolism of terpenoids and polyketides

[dTDP-L-Rha biosynthesis, Glc-1P => dTDP-L-Rha (module M00793, complete in this genome)]
1. D-Glucose 1-phosphate => dTDP-glucose. dTTP + D-Glucose 1-phosphate <=> Diphosphate + dTDP-glucose (R02328, EC 2.7.7.24). Catalysed by glucose-1-phosphate thymidylyltransferase: OB1129, OB2421.
2. dTDP-glucose => dTDP-4-oxo-6-deoxy-D-glucose. dTDP-glucose <=> dTDP-4-oxo-6-deoxy-D-glucose + H2O (R06513, EC 4.2.1.46). Catalysed by dTDP-glucose 4,6-dehydratase: OB2420.
3. dTDP-4-oxo-6-deoxy-D-glucose <=> dTDP-4-dehydro-beta-L-rhamnose (R06514, EC 5.1.3.13). Catalysed by dTDP-4-dehydrorhamnose 3,5-epimerase: OB1127.
4. dTDP-4-dehydro-beta-L-rhamnose => dTDP-L-rhamnose. dTDP-L-rhamnose + NADP+ <=> dTDP-4-dehydro-beta-L-rhamnose + NADPH + H+ (R02777, EC 1.1.1.133). Catalysed by dTDP-4-dehydrorhamnose reductase: OB1128.

[Modules complete in this genome]
  dTDP-L-Rha biosynthesis, Glc-1P => dTDP-L-Rha (M00793)
